Pathway: Vancomycin resistance - Allobrachymonas wangyanguii
KEGG pathway bwn01502
Organism: Allobrachymonas wangyanguii (Prokaryotes > Bacteria > Betaproteobacteria > Allobrachymonas)
Genes are placed on KEGG's reference pathway by orthology. The organism may not use every step.
Only part of this genome's gene assignments is listed here.
Class: Human Diseases > Drug resistance: antimicrobial

Vancomycin (VCM) is a glycopeptide antibiotic agent that inhibits the synthesis of peptidolgycan in the production of bacterial cell walls. It is active in most Gram-positive bacteria and acts by binding to the D-Ala-D-Ala C-terminus of pentapeptide, thus blocking the addition of subunits to the peptidoglycan backbone. The resistance to VCM was first described among enterococci in the late 1980s in Europe. Subsequently, vancomycin-resistant enteococci (VRE) have been observed in many countries. The genes encoding resistance are carried on plasmids that can tranfer themselves from cell to cell and on tranponsons that can jump from plamids to the chromosome. Up to now, at least six resistance operon types are characterized, namely VanA, VanB, VanC, VanD, VanE and VanG. The VanA and VanB operons are detected on plasmids or in the chromosome, whereas the rest are found in the chromosome. In addition, Streptomyces, which is non-pathogenic, non-glycopeptide-producing actinomycete, also shows high-level resistance to VCM. In Streptomyces, novel genes (vanK and vanJ) are characterized with no counterparts found in the resistance clusters of pathogenic bacteria. The expression of vancomycin resistance pathway is induced by the VanS-VanR two component system, and D-Ala-D-Lac or D-Ala-D-Ser dipsipeptides are formed in place of D-Ala-D-Ala dipeptide. Thus, VCM cannot bind to pentadepsipeptide[D-Lac] or pentadepsipeptide[D-Ser]. The D-Ala-D-Lac variation shows high levels of resistance to VCM, especially in VanA type, wheras the D-Ala-D-Ser variation shows low levels of resistance. The modified pepidoglycan can interact with cross-linking enzymes (PBPs), thus cell wall is successfully formed.

## Genes
- mraY (ACI3EV_11195): phospho-N-acetylmuramoyl-pentapeptide-transferase [K01000; EC 2.7.8.13]
- alr (ACI3EV_00990): alanine racemase [K01775; EC 5.1.1.1]
- murF (ACI3EV_11200): UDP-N-acetylmuramoyl-tripeptide--D-alanyl-D-alanine ligase [K01929; EC 6.3.2.10]
- murG (ACI3EV_11180): UDP-N-acetylglucosamine--N-acetylmuramyl-(pentapeptide) pyrophosphoryl-undecaprenol N-acetylglucosamine transferase [K02563; EC 2.4.1.227]
